Apol7bl1
Organism: Rattus norvegicus (translated from human by orthology)
Evidence: text mining, prediction, high-throughput screens or automatic expansion of pathway diagrams; not curated as such by hand
Identifier: A0A0G2K7F8

Text-mined or predicted regulation:
- Transcription factors without a cited paper, each regulates transcription of Apol7bl1: A0A8I5ZMQ8, A6IHU9, Esr1, Mitf, Prdm14 [PAZAR, DoRothEA confidence D]; A6IXY6, A6K7B1, A6KID6, Ep300, Fosl2, Foxa1, Hnf4g, Jund, Rxra, Sp1, Tbp [ENCODE-distal]; Ets1 [ARACNe-GTEx, PAZAR, DoRothEA confidence D]; Hnf4a [ENCODE-distal, PAZAR, DoRothEA confidence D]; Irf1 [HOCOMOCO, JASPAR, ReMap, DoRothEA confidence C]; Irf2 [ARACNe-GTEx, HOCOMOCO, JASPAR, ReMap, DoRothEA confidence B]